Organism: Rattus norvegicus (translated from human by orthology)

Regulation collected from pathway and interaction resources:
1. A0A0G2JSI8 regulates transcription of [this gene product] [HTRIdb; PMID 20610535]

Target: Rab44
Identifier: F1M8M0